Peptidoglycan biosynthesis in unclassified Blautia (metagenomic species pangenome msp_1718)
Subsystem of Gut microbiome atlas model msp_1718, a genome-scale metabolic model of unclassified Blautia (metagenomic species pangenome msp_1718). It holds 9 reactions.
The model file names no subsystems; reactions are grouped by the subsystem or pathway that their identifiers have in BiGG, VMH, KEGG or MetaCyc, so a group may be only a fragment of its pathway.

- ATP + Ala-Ala + UDP-N-acetylmuramoyl-L-alanyl-D-glutamyl-L-lysine → ADP + Phosphate + H+ + UDP-N-acetylmuramoyl-L-alanyl-D-glutamyl-L-lysyl-D-alanyl-D-alanine in the cytosol. UDP-N-acetylmuramoyl-L-alanyl-D-glutamyl-L-lysine:alanyl-D-alanine (EC 6.3.2.10), no gene assigned.
- ATP + Ala-Ala + UDP-N-acetylmuramoyl-L-alanyl-gamma-D-glutamyl-L-lysine → ADP + Phosphate + H+ + UDPMurAc(oyl-L-Ala-D-gamma-Glu-L-Lys-D-Ala-D-Ala) in the cytosol. UDP-N-acetylmuramoyl-L-alanyl-D-glutamyl-L-lysine:alanyl-D-alanine (EC 6.3.2.10), no gene assigned.
- Undecaprenylphosphate + UDPMurAc(oyl-L-Ala-D-gamma-Glu-L-Lys-D-Ala-D-Ala) ⇌ UMP + MurAc(oyl-L-Ala-D-gamma-Glu-L-Lys-D-Ala-D-Ala)-diphospho- undecaprenol in the cytosol. UDPMurAc(oyl-L-Ala-D-gamma-Glu-L-Lys-D-Ala-D-Ala):undecaprenyl- (EC 2.7.8.13), no gene assigned.
- Undecaprenylphosphate + UDP-N-acetylmuramoyl-L-alanyl-D-glutamyl-6-carboxy-L-lysyl-D-alanyl- D-alanine ⇌ UMP + Undecaprenyl-diphospho-N-acetylmuramoyl-L-alanyl-D-glutamyl-meso-2-6-diaminopimeloyl-D-alanyl-D-alanine in the cytosol. UDPMurAc(oyl-L-Ala-D-gamma-Glu-L-Lys-D-Ala-D-Ala):undecaprenyl- (EC 2.7.8.13), no gene assigned.
- UDP-N-acetylglucosamine + Undecaprenyl-diphospho-N-acetylmuramoyl-L-alanyl-D-glutamyl-meso-2-6-diaminopimeloyl-D-alanyl-D-alanine ⇌ UDP + Undecaprenyl-diphospho-N-acetylmuramoyl--N-acetylglucosamine-L-ala-D-glu-meso-2-6-diaminopimeloyl-D-ala-D-ala in the cytosol. UDP-N-acetylglucosamine-N-acetylmuramyl-(pentapeptide)pyrophosphoryl-undecaprenol N-acetylglucosamine transferase (EC 2.4.1.227), no gene assigned.
- UDP-N-acetylglucosamine + MurAc(oyl-L-Ala-D-gamma-Glu-L-Lys-D-Ala-D-Ala)-diphospho- undecaprenol ⇌ UDP + Undecaprenyl-diphospho-N-acetylmuramoyl-(N-acetylglucosamine)-L-alanyl-gamma-D-glutamyl-L-lysyl-D-alanyl-D-alanine in the cytosol. UDP-N-acetylglucosamine-N-acetylmuramyl-(pentapeptide)pyrophosphoryl-undecaprenol N-acetylglucosamine transferase (EC 2.4.1.227), no gene assigned.
- ATP + NH3 + Undecaprenyl-diphospho-N-acetylmuramoyl-(N-acetylglucosamine)-L-alanyl-gamma-D-glutamyl-L-lysyl-D-alanyl-D-alanine → ADP + Phosphate + H+ + Undecaprenyl-diphospho-N-acetylmuramoyl-(N-acetylglucosamine)-L-alanyl-D-isoglutaminyl-L-lysyl-D-alanyl-D-alanine in the cytosol. Undecaprenyl-diphospho-N-acetylmuramoyl-(N-acetylglucosamine)- (EC 6.3.1.2), no gene assigned.
- ATP + Undecaprenol → ADP + Undecaprenylphosphate in the cytosol. ATP:undecaprenol phosphotransferase (EC 2.7.1.66), no gene assigned.
- H2O + Bactoprenyl diphosphate → Phosphate + H+ + Undecaprenylphosphate in the cytosol. Undecaprenyl-diphosphate phosphohydrolase (EC 3.6.1.27), no gene assigned.